Glycerol degradation via glycerol kinase pathway in Nocardioides flavescens

Class: Polyol metabolism. Proteins placed by automatic annotation (unreviewed entries).

Sub-pathway: sn-glycerol 3-phosphate from glycerol
Step 1 of 1: glycerol kinase (EC 2.7.1.30). Genes: glpK (GRQ65_11210, A0A6L7F187)
  glycerol + ATP = sn-glycerol 3-phosphate + ADP + H(+) [RHEA:21644]
